L-methionine biosynthesis via de novo pathway in Rhodococcus triatomae

Class: Amino-acid biosynthesis. Proteins placed by automatic annotation (unreviewed entries).

Sub-pathway: L-homocysteine from O-succinyl-L-homoserine
Step 1 of 1. Genes: metZ (SAMN05444695_11193, A0A1G8NKB3)
  O-succinyl-L-homoserine + hydrogen sulfide = L-homocysteine + succinate [RHEA:27826]

Sub-pathway: L-homoserine from L-aspartate
Step 1 of 3: aspartate kinase (EC 2.7.2.4). Genes: SAMN05444695_105261 (A0A1G8IFI2)
  L-aspartate + ATP = 4-phospho-L-aspartate + ADP [RHEA:23776]
Step 2 of 3: aspartate-semialdehyde dehydrogenase (EC 1.2.1.11). Genes: asd (SAMN05444695_105262, A0A1G8IFA5)
  L-aspartate 4-semialdehyde + phosphate + NADP(+) = 4-phospho-L-aspartate + NADPH + H(+) [RHEA:24284]
Step 3 of 3: homoserine dehydrogenase (EC 1.1.1.3). Genes: SAMN05444695_10921 (A0A1G8LVC5)
  L-homoserine + NAD(+) = L-aspartate 4-semialdehyde + NADH + H(+) [RHEA:15757]
  L-homoserine + NADP(+) = L-aspartate 4-semialdehyde + NADPH + H(+) [RHEA:15761]

Sub-pathway: L-methionine from L-homocysteine (MetE route)
Step 1 of 1: 5-methyltetrahydropteroyltriglutamate--homocysteine S-methyltransferase (EC 2.1.1.14). Genes: metE (SAMN05444695_101577, A0A1G8AXY2)
  5-methyltetrahydropteroyltri-L-glutamate + L-homocysteine = tetrahydropteroyltri-L-glutamate + L-methionine [RHEA:21196]

Sub-pathway: L-methionine from L-homocysteine (MetH route)
Step 1 of 1: methionine synthase (EC 2.1.1.13). Genes: SAMN05444695_11276 (A0A1G8P6A6)
  (6S)-5-methyl-5,6,7,8-tetrahydrofolate + L-homocysteine = (6S)-5,6,7,8-tetrahydrofolate + L-methionine [RHEA:11172]

Sub-pathway: O-acetyl-L-homoserine from L-homoserine
Step 1 of 1: homoserine O-acetyltransferase (EC 2.3.1.31). Genes: metXA (SAMN05444695_103313, A0A1G8FKG9)
  L-homoserine + acetyl-CoA = O-acetyl-L-homoserine + CoA [RHEA:13701]

Not placed at a step:
Other members. Genes: SAMN05444695_11836 (A0A1G8RLS2)
